L-methionine biosynthesis via de novo pathway in Ceraceosorus bombacis

Class: Amino-acid biosynthesis. Proteins placed by automatic annotation (unreviewed entries).

Sub-pathway: L-homoserine from L-aspartate
Step 2 of 3: aspartate-semialdehyde dehydrogenase (EC 1.2.1.11). Genes: A0A0P1BSG8
  L-aspartate 4-semialdehyde + phosphate + NADP(+) = 4-phospho-L-aspartate + NADPH + H(+) [RHEA:24284]
Step 3 of 3: homoserine dehydrogenase (EC 1.1.1.3). Genes: A0A0P1BDL9
  L-homoserine + NADP(+) = L-aspartate 4-semialdehyde + NADPH + H(+) [RHEA:15761]

Not placed at a step:
Other members. Genes: A0A0P1BNB4
